Lipid metabolism > fatty acid biosynthesis > plastidial fatty acid synthase (ptFAS) system > ketoacyl-ACP synthase (ptKAS) activities > ketoacyl-ACP synthase III
Carpinus fangiana, MapMan bin assignment (PLAZA 5.0)

Identifier: 5.1.4.2.3
Parent bin: Lipid metabolism > fatty acid biosynthesis > plastidial fatty acid synthase (ptFAS) system > ketoacyl-ACP synthase (ptKAS) activities

Genes assigned to this bin (1):
- Cfa012769
